A KEGG organism pathway
Organism: Colobus angolensis palliatus (Angola colobus) (Eukaryotes > Animals > Mammals > Primates)
Genes are placed on KEGG's reference pathway by orthology. The organism may not use every step.

Interactions and regulation (reference wiring, genes placed by orthology)
- PEX1 is linked to 105524931 [PEX6] (relation type not given).
- PEX7 is linked to PEX5/PEX5L (relation type not given).
- PEX5/PEX5L is linked to PEX14 (relation type not given).
- PEX13 is linked to PEX14 (relation type not given).

Genes
- IDH2 (105516198): isocitrate dehydrogenase [NADP], mitochondrial isoform X1 [K00031; EC 1.1.1.42]
- IDH1 (105517341): isocitrate dehydrogenase [NADP] cytoplasmic [K00031; EC 1.1.1.42]
- 105526800: LOW QUALITY PROTEIN: isocitrate dehydrogenase [NADP] cytoplasmic-like [K00031; EC 1.1.1.42]
- XDH (105525039): xanthine dehydrogenase/oxidase [K00106; EC 1.17.1.4, 1.17.3.2]
- ACOX3 (105507037): peroxisomal acyl-coenzyme A oxidase 3 [K00232; EC 1.3.3.6]
- ACOX1 (105515974): peroxisomal acyl-coenzyme A oxidase 1 isoform X1 [K00232; EC 1.3.3.6]
- DDO (105519443): D-aspartate oxidase [K00272; EC 1.4.3.1]
- DAO (105507440): D-amino-acid oxidase [K00273; EC 1.4.3.3]
- PIPOX (105510850): peroxisomal sarcosine oxidase [K00306; EC 1.5.3.1, 1.5.3.7]
- PAOX (105511787): peroxisomal N(1)-acetyl-spermine/spermidine oxidase [K00308; EC 1.5.3.13]
- PHYH (105506189): phytanoyl-CoA dioxygenase, peroxisomal isoform X1 [K00477; EC 1.14.11.18]
- CRAT (105504033): carnitine O-acetyltransferase isoform X1 [K00624; EC 2.3.1.7]
- GNPAT (105505472): dihydroxyacetone phosphate acyltransferase isoform X1 [K00649; EC 2.3.1.42]
- BAAT (105518150): bile acid-CoA:amino acid N-acyltransferase [K00659; EC 2.3.1.65, 3.1.2.27, 3.1.2.2]
- AGPS (105513181): alkyldihydroxyacetonephosphate synthase, peroxisomal [K00803; EC 2.5.1.26]
- AGXT (105502886): serine--pyruvate aminotransferase [K00830; EC 2.6.1.44, 2.6.1.45, 2.6.1.51]
- MVK (105507586): mevalonate kinase isoform X1 [K00869; EC 2.7.1.36]
- HMGCL (105514300): hydroxymethylglutaryl-CoA lyase, mitochondrial isoform X1 [K01640; EC 4.1.3.4]
- HMGCLL1 (105524796): 3-hydroxymethyl-3-methylglutaryl-CoA lyase, cytoplasmic isoform X1 [K01640; EC 4.1.3.4]
- AMACR (105519265): LOW QUALITY PROTEIN: alpha-methylacyl-CoA racemase [K01796; EC 5.1.99.4]
- ACSL5 (105501800): LOW QUALITY PROTEIN: long-chain-fatty-acid--CoA ligase 5 [K01897; EC 6.2.1.3]
- ACSL6 (105518177): long-chain-fatty-acid--CoA ligase 6 isoform X1 [K01897; EC 6.2.1.3]
- ACSL4 (105518622): long-chain-fatty-acid--CoA ligase 4 isoform X1 [K01897; EC 6.2.1.3]
- ACSL3 (105518788): long-chain-fatty-acid--CoA ligase 3 [K01897; EC 6.2.1.3]
- ACSL1 (105524340): long-chain-fatty-acid--CoA ligase 1 isoform X1 [K01897; EC 6.2.1.3]
- NUDT13 (105501866): nucleoside diphosphate-linked moiety X motif 13 isoform X1 [K03426; EC 3.6.1.22]
- NUDT12 (105524729): peroxisomal NADH pyrophosphatase NUDT12 isoform X1 [K03426; EC 3.6.1.22]
- CAT (105507754): catalase [K03781; EC 1.11.1.6]
- SOD2 (105506738): superoxide dismutase [Mn], mitochondrial [K04564; EC 1.15.1.1]
- SOD1 (105520964): superoxide dismutase [Cu-Zn] isoform X1 [K04565; EC 1.15.1.1]
- ABCD1 (105521622): ATP-binding cassette sub-family D member 1 isoform X1 [K05675; EC 7.6.2.4]
- ABCD2 (105501572): ATP-binding cassette sub-family D member 2 [K05676; EC 7.6.2.4]
- ABCD3 (105510310): ATP-binding cassette sub-family D member 3 isoform X1 [K05677; EC 7.6.2.4]
- ABCD4 (105517163): ATP-binding cassette sub-family D member 4 isoform X1 [K05678; EC 7.6.2.8]
- CROT (105525960): peroxisomal carnitine O-octanoyltransferase [K05940; EC 2.3.1.137]
- PEX2 (105508300): peroxisome biogenesis factor 2 [K06664; EC 2.3.2.27, 2.3.2.36]
- ACAA1 (105519822): 3-ketoacyl-CoA thiolase, peroxisomal isoform X1 [K07513; EC 2.3.1.16]
- EHHADH (105514476): peroxisomal bifunctional enzyme isoform X1 [K07514; EC 4.2.1.17, 1.1.1.35, 5.3.3.8]
- PECR (105504754): peroxisomal trans-2-enoyl-CoA reductase [K07753; EC 1.3.1.38]
- EPHX2 (105513660): bifunctional epoxide hydrolase 2 [K08726; EC 3.3.2.10, 3.1.3.76]
- SLC27A2 (105502200): very long-chain acyl-CoA synthetase isoform X1 [K08746; EC 6.2.1.-, 6.2.1.3]
- SCP2 (105500680): non-specific lipid-transfer protein isoform X1 [K08764; EC 2.3.1.176]
- ACOX2 (105515406): peroxisomal acyl-coenzyme A oxidase 2 [K10214; EC 1.17.99.3]
- PRDX5 (105512207): peroxiredoxin-5, mitochondrial [K11187; EC 1.11.1.24]
- HAO2 (105505269): LOW QUALITY PROTEIN: hydroxyacid oxidase 2 [K11517; EC 1.1.3.15]
- HAO1 (105511002): hydroxyacid oxidase 1 [K11517; EC 1.1.3.15]
- ACOT8 (105502422): acyl-coenzyme A thioesterase 8 [K11992; EC 3.1.2.27]
- HACL1 (105505757): 2-hydroxyacyl-CoA lyase 1 isoform X1 [K12261; EC 4.1.2.63]
- HSD17B4 (105527387): peroxisomal multifunctional enzyme type 2 isoform X1 [K12405; EC 1.1.1.-, 4.2.1.107, 4.2.1.119]
- 105519136: delta(3,5)-Delta(2,4)-dienoyl-CoA isomerase, mitochondrial isoform X1 [K12663; EC 5.3.3.21]
- DECR2 (105524713): peroxisomal 2,4-dienoyl-CoA reductase [K13237; EC 1.3.1.124]
- ECI2 (105526590): enoyl-CoA delta isomerase 2, mitochondrial isoform X1 [K13239; EC 5.3.3.8]
- NOS2 (105520008): nitric oxide synthase, inducible [K13241; EC 1.14.13.39]
- PMVK (105502012): phosphomevalonate kinase [K13273; EC 2.7.4.2]
- PRDX1 (105515377): peroxiredoxin-1 [K13279; EC 1.11.1.24]
- GSTK1 (105511246): glutathione S-transferase kappa 1 isoform X1 [K13299; EC 2.5.1.18]
- PEX16 (105527106): peroxin-16 [K13335]
- PEX3 (105526132): peroxisomal biogenesis factor 3 [K13336]
- PEX19 (105522968): peroxin-19 [K13337]
- PEX1 (105527055): peroxisome biogenesis factor 1 isoform X1 [K13338; EC 3.6.4.-]
- 105524931: peroxisome assembly factor 2 [K13339; EC 3.6.4.-]
- PEX7 (105526246): peroxin-7 [K13341]
- PEX5 (105519242): peroxisomal biogenesis factor 5 isoform X1 [K13342]
- PEX5L (105522260): PEX5-related protein isoform X1 [K13342]
- PEX14 (105507345): peroxisomal membrane protein PEX14 isoform X1 [K13343]
- PEX13 (105511641): peroxin-13 [K13344]
- PEX12 (105518747): peroxisome assembly protein 12 [K13345]
- PEX10 (105503940): peroxisome biogenesis factor 10 [K13346; EC 2.3.2.27]
- PXMP2 (105525630): peroxisomal membrane protein 2 [K13347]
- MPV17 (105517277): protein Mpv17 [K13348]
- PXMP4 (105525027): peroxisomal membrane protein 4 [K13350]
- PEX11A (105516207): peroxin-11A [K13351]
- PEX11B (105518330): peroxin-11B [K13352]
- PEX11G (105512900): peroxin-11C [K13353]
- SLC25A17 (105527743): solute carrier family 25 (peroxisomal adenine nucleotide transporter), member 17 [K13354]
- FAR2 (105506076): fatty acyl-CoA reductase 2 [K13356; EC 1.2.1.84]
- FAR1 (105520501): fatty acyl-CoA reductase 1 [K13356; EC 1.2.1.84]
- NUDT7 (105514554): peroxisomal coenzyme A diphosphatase NUDT7 isoform X1 [K17879; EC 3.6.1.77]

This pathway is Peroxisome - Colobus angolensis palliatus (Angola colobus).
KEGG pathway cang04146
Class: Cellular Processes > Transport and catabolism

Peroxisomes are essential organelles that play a key role in redox signalling and lipid homeostasis. They contribute to many crucial metabolic processes such as fatty acid oxidation, biosynthesis of ether lipids and free radical detoxification. The biogenesis of peroxisomes starts with the early peroxins PEX3, PEX16 and PEX19 and proceeds via several steps. The import of membrane proteins into peroxisomes needs PEX19 for recognition, targeting and insertion via docking at PEX3. Matrix proteins in the cytosol are recognized by peroxisomal targeting signals (PTS) and transported to the docking complex at the peroxisomal membrane. Peroxisomes' deficiencies lead to severe and often fatal inherited peroxisomal disorders (PD). PDs are usually classified in two groups. The first group is disorders of peroxisome biogenesis which include Zellweger syndrome, and the second group is single peroxisomal enzyme deficiencies.
